# Cagra.0244s0009 targets

Organism: Capsella grandiflora
Source: PlantRegMap
Method: promoter scan with the factor's binding motif, no further support

Genes with the motif in their promoter (649):
Cagra.0542s0031, Cagra.1261s0005, Cagra.1725s0041, Cagra.1317s0011, Cagra.7712s0001, Cagra.2564s0024, Cagra.6133s0025, Cagra.1561s0006, Cagra.1305s0024, Cagra.1150s0027, Cagra.1670s0007, Cagra.6943s0008, Cagra.0926s0065, Cagra.0701s0031, Cagra.1659s0006, Cagra.3166s0010, Cagra.0154s0021, Cagra.0917s0004, Cagra.2117s0033, Cagra.1390s0012, Cagra.9785s0006, Cagra.1968s0011, Cagra.20753s0001, Cagra.13596s0005, Cagra.1891s0017,
Cagra.4396s0063, Cagra.4395s0006, Cagra.1131s0027, Cagra.17167s0002, Cagra.2654s0001, Cagra.3807s0047, Cagra.1917s0011, Cagra.0495s0040, Cagra.0878s0004, Cagra.1619s0001, Cagra.19272s0001, Cagra.1671s0261, Cagra.2849s0017, Cagra.0007s0048, Cagra.0897s0020, Cagra.8153s0001, Cagra.6624s0041, Cagra.2161s0001, Cagra.3132s0012, Cagra.1131s0002, Cagra.0173s0006, Cagra.12609s0004, Cagra.1891s0003, Cagra.2636s0001, Cagra.0578s0077,
Cagra.1850s0023, Cagra.1742s0021, Cagra.0897s0004, Cagra.18423s0001, Cagra.7352s0008, Cagra.3631s0018, Cagra.2174s0003, Cagra.1226s0062, Cagra.3899s0001, Cagra.4395s0077, Cagra.6456s0003, Cagra.0946s0024, Cagra.1696s0035, Cagra.0334s0022, Cagra.0334s0006, Cagra.3359s0008, Cagra.1968s0086, Cagra.2026s0015, Cagra.0605s0079, Cagra.1383s0017, Cagra.0007s0022, Cagra.1952s0023, Cagra.14571s0010, Cagra.4138s0030, Cagra.3132s0024,
Cagra.0133s0056, Cagra.0897s0066, Cagra.0104s0019, Cagra.3267s0001, Cagra.2238s0058, Cagra.0993s0042, Cagra.1157s0029, Cagra.26726s0001, Cagra.0964s0004, Cagra.0917s0071, Cagra.11928s0002, Cagra.0338s0001, Cagra.17783s0001, Cagra.1629s0022, Cagra.1562s0031, Cagra.2471s0050, Cagra.1671s0329, Cagra.1261s0019, Cagra.0664s0070, Cagra.1718s0007, Cagra.1189s0041, Cagra.2848s0012, Cagra.6943s0023, Cagra.26484s0001, Cagra.0483s0081,
Cagra.0110s0010, Cagra.17308s0005, Cagra.2623s0001, Cagra.18565s0001, Cagra.1361s0011, Cagra.3271s0008, Cagra.3371s0001, Cagra.10427s0022, Cagra.1626s0015, Cagra.0578s0058, Cagra.1629s0068, Cagra.0255s0016, Cagra.2516s0019, Cagra.1671s0195, Cagra.2233s0002, Cagra.1626s0036, Cagra.30288s0001, Cagra.0503s0004, Cagra.0799s0085, Cagra.5249s0027, Cagra.15876s0001, Cagra.1671s0316, Cagra.1968s0121, Cagra.2117s0026, Cagra.2374s0047,
Cagra.2238s0035, Cagra.2117s0061, Cagra.0566s0016, Cagra.0050s0084, Cagra.3181s0008, Cagra.21612s0001, Cagra.1383s0030, Cagra.0133s0018, Cagra.1504s0055, Cagra.0026s0032, Cagra.9415s0001, Cagra.1961s0052, Cagra.24333s0005, Cagra.1194s0043, Cagra.7250s0002, Cagra.6617s0004, Cagra.3501s0167, Cagra.4845s0006, Cagra.4395s0060, Cagra.1378s0004, Cagra.4093s0029, Cagra.27189s0001, Cagra.10266s0001, Cagra.1917s0017, Cagra.0914s0017,
Cagra.0334s0017, Cagra.4290s0015, Cagra.3519s0008, Cagra.3434s0005, Cagra.0701s0030, Cagra.20583s0001, Cagra.0417s0003, Cagra.1619s0010, Cagra.16378s0002, Cagra.29644s0001, Cagra.0410s0004, Cagra.1365s0111, Cagra.3517s0046, Cagra.0578s0065, Cagra.0380s0047, Cagra.0690s0047, Cagra.6254s0017, Cagra.6845s0026, Cagra.1659s0008, Cagra.3517s0042, Cagra.1671s0151, Cagra.1194s0027, Cagra.5597s0001, Cagra.0430s0021, Cagra.23824s0001,
Cagra.1036s0023, Cagra.7750s0001, Cagra.11277s0001, Cagra.5414s0034, Cagra.6925s0001, Cagra.1696s0036, Cagra.4031s0004, Cagra.1725s0015, Cagra.0876s0039, Cagra.1655s0046, Cagra.0255s0013, Cagra.3954s0005, Cagra.4395s0174, Cagra.0686s0028, Cagra.1582s0014, Cagra.3802s0010, Cagra.0003s0018, Cagra.1517s0002, Cagra.0769s0023, Cagra.6133s0010, Cagra.4395s0031, Cagra.0483s0052, Cagra.0698s0016, Cagra.0352s0021, Cagra.0114s0023,
Cagra.5647s0049, Cagra.13365s0007, Cagra.0914s0001, Cagra.1508s0036, Cagra.0914s0004, Cagra.0402s0022, Cagra.3744s0005, Cagra.17450s0001, Cagra.0202s0041, Cagra.1317s0071, Cagra.0686s0037, Cagra.1671s0005, Cagra.4331s0005, Cagra.18107s0001, Cagra.15225s0001, Cagra.0605s0080, Cagra.2494s0016, Cagra.22929s0002, Cagra.0736s0021, Cagra.2611s0002, Cagra.3264s0007, Cagra.0084s0076, Cagra.2925s0015, Cagra.8111s0002, Cagra.0846s0005,
Cagra.3823s0006, Cagra.0080s0002, Cagra.0906s0009, Cagra.0444s0001, Cagra.7167s0006, Cagra.4909s0050, Cagra.2248s0025, Cagra.3568s0005, Cagra.0404s0013, Cagra.2848s0069, Cagra.4137s0006, Cagra.2315s0003, Cagra.1226s0045, Cagra.1226s0046, Cagra.10304s0006, Cagra.14002s0008, Cagra.8111s0011, Cagra.7169s0002, Cagra.0248s0021, Cagra.0434s0051, Cagra.1365s0064, Cagra.20852s0001, Cagra.0120s0002, Cagra.0853s0001, Cagra.2453s0003,
Cagra.24647s0001, Cagra.1777s0035, Cagra.0664s0064, Cagra.0316s0079, Cagra.23712s0001, Cagra.0026s0003, Cagra.5518s0001, Cagra.1013s0017, Cagra.2098s0046, Cagra.1642s0079, Cagra.8477s0009, Cagra.0834s0053, Cagra.0993s0028, Cagra.0495s0038, Cagra.0154s0005, Cagra.1508s0104, Cagra.2350s0089, Cagra.4714s0002, Cagra.0569s0001, Cagra.8444s0001, Cagra.1508s0157, Cagra.4082s0007, Cagra.2925s0045, Cagra.3790s0005, Cagra.1772s0017,
Cagra.6400s0002, Cagra.0301s0075, Cagra.13847s0002, Cagra.0248s0013, Cagra.12114s0001, Cagra.0834s0011, Cagra.1398s0040, Cagra.1822s0041, Cagra.0629s0019, Cagra.1036s0056, Cagra.0228s0035, Cagra.1757s0010, Cagra.0327s0007, Cagra.0558s0008, Cagra.0897s0019, Cagra.0434s0014, Cagra.1968s0066, Cagra.29993s0001, Cagra.5954s0010, Cagra.1838s0027, Cagra.4093s0027, Cagra.0844s0003, Cagra.1671s0275, Cagra.6197s0006, Cagra.0993s0109,
Cagra.0380s0044, Cagra.1725s0074, Cagra.0218s0008, Cagra.25895s0002, Cagra.14421s0001, Cagra.5249s0001, Cagra.2350s0076, Cagra.2460s0040, Cagra.0410s0014, Cagra.0964s0006, Cagra.5959s0003, Cagra.3954s0006, Cagra.5458s0003, Cagra.0114s0067, Cagra.3924s0019, Cagra.6254s0045, Cagra.0202s0071, Cagra.0495s0030, Cagra.7250s0001, Cagra.1671s0298, Cagra.1725s0075, Cagra.1549s0001, Cagra.0086s0015, Cagra.2848s0068, Cagra.0062s0028,
Cagra.0568s0126, Cagra.0578s0018, Cagra.12434s0001, Cagra.6420s0004, Cagra.4153s0005, Cagra.0026s0037, Cagra.0946s0001, Cagra.2460s0042, Cagra.6942s0033, Cagra.8284s0003, Cagra.20715s0001, Cagra.5059s0001, Cagra.4694s0003, Cagra.5770s0008, Cagra.0698s0011, Cagra.4031s0040, Cagra.3678s0002, Cagra.1981s0041, Cagra.1013s0028, Cagra.2991s0009, Cagra.0824s0102, Cagra.0301s0078, Cagra.25238s0001, Cagra.0255s0039, Cagra.1655s0065,
Cagra.0906s0028, Cagra.1671s0003, Cagra.4290s0008, Cagra.0407s0002, Cagra.0664s0078, Cagra.2238s0068, Cagra.1365s0033, Cagra.3308s0001, Cagra.0228s0031, Cagra.0635s0006, Cagra.4082s0018, Cagra.1986s0006, Cagra.0824s0129, Cagra.0876s0021, Cagra.27187s0001, Cagra.0069s0006, Cagra.1961s0006, Cagra.1968s0115, Cagra.8372s0014, Cagra.3514s0006, Cagra.1317s0063, Cagra.13209s0001, Cagra.1383s0018, Cagra.2117s0057, Cagra.10445s0010,
Cagra.12401s0001, Cagra.0334s0005, Cagra.2238s0067, Cagra.0218s0002, Cagra.1655s0047, Cagra.0698s0012, Cagra.5476s0005, Cagra.0946s0007, Cagra.0084s0075, Cagra.0434s0050, Cagra.0483s0072, Cagra.3641s0009, Cagra.9017s0009, Cagra.8996s0011, Cagra.0917s0022, Cagra.4327s0006, Cagra.1626s0035, Cagra.1838s0018, Cagra.0483s0027, Cagra.14522s0003, Cagra.1657s0003, Cagra.0605s0031, Cagra.3392s0016, Cagra.2374s0049, Cagra.4006s0038,
Cagra.0043s0014, Cagra.6133s0011, Cagra.2236s0033, Cagra.6845s0054, Cagra.0568s0069, Cagra.1619s0006, Cagra.1671s0229, Cagra.0402s0050, Cagra.0026s0053, Cagra.1561s0060, Cagra.1136s0016, Cagra.1850s0024, Cagra.1626s0016, Cagra.10445s0011, Cagra.1451s0013, Cagra.2848s0067, Cagra.1211s0014, Cagra.6254s0042, Cagra.0551s0068, Cagra.4395s0023, Cagra.2117s0004, Cagra.3132s0027, Cagra.0568s0070, Cagra.5346s0002, Cagra.3374s0004,
Cagra.3132s0015, Cagra.1062s0061, Cagra.2240s0027, Cagra.4395s0093, Cagra.0612s0095, Cagra.5527s0002, Cagra.2238s0027, Cagra.7309s0002, Cagra.3346s0002, Cagra.1424s0001, Cagra.4011s0001, Cagra.11756s0001, Cagra.1262s0016, Cagra.0834s0020, Cagra.3395s0001, Cagra.0736s0020, Cagra.1232s0006, Cagra.0086s0038, Cagra.1772s0030, Cagra.2346s0007, Cagra.0053s0004, Cagra.0846s0003, Cagra.0686s0026, Cagra.3553s0002, Cagra.3132s0025,
Cagra.5070s0010, Cagra.3366s0013, Cagra.3883s0001, Cagra.1367s0001, Cagra.0013s0005, Cagra.9217s0020, Cagra.2230s0007, Cagra.1361s0049, Cagra.1062s0013, Cagra.2238s0103, Cagra.0154s0008, Cagra.5588s0017, Cagra.2236s0032, Cagra.7423s0001, Cagra.3217s0004, Cagra.0799s0067, Cagra.0566s0013, Cagra.0917s0052, Cagra.2097s0002, Cagra.2673s0001, Cagra.2230s0003, Cagra.1632s0035, Cagra.0551s0053, Cagra.3631s0013, Cagra.1671s0112,
Cagra.3285s0001, Cagra.0605s0107, Cagra.5647s0021, Cagra.1968s0140, Cagra.12458s0001, Cagra.1004s0008, Cagra.0897s0063, Cagra.2350s0062, Cagra.0430s0013, Cagra.1443s0018, Cagra.0799s0065, Cagra.2495s0001, Cagra.3954s0024, Cagra.24908s0001, Cagra.1225s0077, Cagra.0053s0026, Cagra.0090s0010, Cagra.0160s0007, Cagra.0534s0044, Cagra.0897s0005, Cagra.3501s0014, Cagra.1725s0040, Cagra.3706s0013, Cagra.1884s0011, Cagra.0891s0080,
Cagra.9217s0032, Cagra.2374s0055, Cagra.0450s0006, Cagra.1365s0110, Cagra.1383s0016, Cagra.1508s0086, Cagra.1131s0003, Cagra.26503s0001, Cagra.0342s0030, Cagra.6254s0019, Cagra.1838s0028, Cagra.1508s0016, Cagra.1508s0158, Cagra.8658s0002, Cagra.11075s0001, Cagra.2494s0012, Cagra.1757s0009, Cagra.1561s0030, Cagra.0618s0001, Cagra.0531s0010, Cagra.0450s0005, Cagra.8472s0002, Cagra.21102s0004, Cagra.1365s0126, Cagra.1364s0008,
Cagra.1671s0265, Cagra.22463s0002, Cagra.8372s0012, Cagra.2383s0009, Cagra.5494s0018, Cagra.0701s0019, Cagra.13768s0010, Cagra.3050s0003, Cagra.4395s0157, Cagra.0013s0002, Cagra.0876s0038, Cagra.1365s0034, Cagra.2117s0030, Cagra.0628s0005, Cagra.12328s0003, Cagra.1655s0037, Cagra.9217s0029, Cagra.7094s0015, Cagra.0026s0017, Cagra.1777s0034, Cagra.0993s0037, Cagra.1968s0010, Cagra.6197s0005, Cagra.5476s0004, Cagra.3501s0166,
Cagra.1587s0001, Cagra.1826s0001, Cagra.5458s0001, Cagra.0003s0015, Cagra.2471s0038, Cagra.2849s0016, Cagra.0909s0007, Cagra.3181s0019, Cagra.1671s0237, Cagra.2350s0054, Cagra.2692s0031, Cagra.0891s0018, Cagra.1535s0012, Cagra.0005s0007, Cagra.13780s0001, Cagra.12963s0002, Cagra.0534s0035, Cagra.1317s0057, Cagra.2654s0006, Cagra.0363s0001, Cagra.20132s0006, Cagra.2374s0020, Cagra.0380s0064, Cagra.2021s0006, Cagra.2641s0013,
Cagra.1637s0002, Cagra.0549s0003, Cagra.2098s0037, Cagra.4415s0001, Cagra.4247s0016, Cagra.0686s0004, Cagra.1225s0099, Cagra.0568s0125, Cagra.1433s0001, Cagra.8563s0002, Cagra.4395s0129, Cagra.2240s0039, Cagra.0664s0059, Cagra.15831s0001, Cagra.0824s0121, Cagra.2248s0026, Cagra.2925s0029, Cagra.0568s0095, Cagra.3132s0016, Cagra.4936s0002, Cagra.5224s0001, Cagra.1268s0018, Cagra.2240s0038, Cagra.4808s0001, Cagra.19062s0002,
Cagra.5118s0027, Cagra.3166s0011, Cagra.1714s0011, Cagra.1195s0020, Cagra.1209s0005, Cagra.1562s0021, Cagra.0096s0056, Cagra.2567s0002, Cagra.3807s0004, Cagra.0897s0018, Cagra.1561s0059, Cagra.13897s0001, Cagra.4909s0022, Cagra.1838s0023, Cagra.2374s0032, Cagra.10304s0007, Cagra.2383s0001, Cagra.0154s0009, Cagra.0159s0001, Cagra.1968s0045, Cagra.5118s0019, Cagra.2493s0001, Cagra.5650s0005, Cagra.0133s0043, Cagra.9536s0003,
Cagra.0612s0009, Cagra.1822s0011, Cagra.0964s0005, Cagra.14988s0001, Cagra.1671s0328, Cagra.17341s0002, Cagra.24333s0004, Cagra.1533s0003, Cagra.3527s0013, Cagra.7937s0002, Cagra.2516s0018, Cagra.0690s0034, Cagra.3356s0059, Cagra.0608s0008, Cagra.0342s0058, Cagra.1671s0051, Cagra.1383s0034, Cagra.1194s0018, Cagra.0352s0037, Cagra.4395s0135, Cagra.2494s0011, Cagra.0239s0020, Cagra.0690s0018, Cagra.6160s0028
